# Vesicle trafficking > post-Golgi trafficking > vesicle tethering > RAB-GTPase activation > RAB-GTPase-activating protein (RAB-GAP)

Organism: Dioscorea dumetorum
Source: MapMan bin assignment (PLAZA 5.0)

Genes assigned to this bin (27):
DDU506G0165, DDU521G0404, DDU197G0003, DDU325G0005, DDU556G1146, DDU509G0247, DDU610G0016, DDU638G0001, DDU689G0452, DDU640G0005, DDU556G0045, DDU465G0007, DDU634G0012, DDU888G0085, DDU613G0320, DDU314G0128, DDU147G0007, DDU145G0009, DDU693G0234, DDU259G0017, DDU637G0014, DDU256G0506, DDU739G0230, DDU500G0006, DDU473G0101,
DDU059G0021, DDU613G0812

Identifier: 22.3.4.2.1
Parent bin: Vesicle trafficking > post-Golgi trafficking > vesicle tethering > RAB-GTPase activation
